A KEGG organism pathway
Organism: Xanthomonas phaseoli (Prokaryotes > Bacteria > other Gammaproteobacteria > Xanthomonas)
Genes are placed on KEGG's reference pathway by orthology. The organism may not use every step.

## Reaction sequence 1
1. Acetyl-CoA + Oxaloacetate <=> Citrate. Citrate + CoA <=> Acetyl-CoA + H2O + Oxaloacetate (R00351, EC 2.3.3.1, 2.3.3.5). Catalysed by citrate synthase: XppCFBP6546P_17275 (XppCFBP6546_17275); 2-methylcitrate synthase: prpC (XppCFBP6546_05895).
2. Citrate <=> Isocitrate. Citrate <=> cis-Aconitate + H2O (R01325, EC 4.2.1.3). Catalysed by aconitate hydratase: acnA (XppCFBP6546_20190); aconitate hydratase 2 / 2-methylisocitrate dehydratase: acnB (XppCFBP6546_20205). Then: Isocitrate <=> cis-Aconitate + H2O (R01900, EC 4.2.1.3). Catalysed by aconitate hydratase: acnA; aconitate hydratase 2 / 2-methylisocitrate dehydratase: acnB. Alternatively: Citrate <=> Isocitrate (R01324, EC 4.2.1.3). Catalysed by aconitate hydratase: acnA; aconitate hydratase 2 / 2-methylisocitrate dehydratase: acnB.
3. Isocitrate => 2-Oxoglutarate. Isocitrate + NADP+ <=> Oxalosuccinate + NADPH + H+ (R01899, EC 1.1.1.42). Catalysed by isocitrate dehydrogenase: XppCFBP6546P_15200 (XppCFBP6546_15200). Then: Oxalosuccinate <=> 2-Oxoglutarate + CO2 (R00268, EC 1.1.1.42). Catalysed by isocitrate dehydrogenase: XppCFBP6546P_15200. Alternatively: Isocitrate + NADP+ <=> 2-Oxoglutarate + CO2 + NADPH + H+ (R00267, EC 1.1.1.42). Catalysed by isocitrate dehydrogenase: XppCFBP6546P_15200. Alternatively: Isocitrate + NAD+ <=> 2-Oxoglutarate + CO2 + NADH + H+ (R00709, EC 1.1.1.41). Catalysed by isocitrate dehydrogenase (NAD+): XppCFBP6546P_06235 (XppCFBP6546_06235).
4. 2-Oxoglutarate + Enzyme N6-(lipoyl)lysine => [Dihydrolipoyllysine-residue succinyltransferase] S-succinyldihydrolipoyllysine. 2-Oxoglutarate + Thiamin diphosphate <=> 3-Carboxy-1-hydroxypropyl-ThPP + CO2 (R00621, EC 1.2.4.2). Catalysed by 2-oxoglutarate dehydrogenase E1 component: XppCFBP6546P_03755 (XppCFBP6546_03755). Then: 3-Carboxy-1-hydroxypropyl-ThPP + Enzyme N6-(lipoyl)lysine <=> [Dihydrolipoyllysine-residue succinyltransferase] S-succinyldihydrolipoyllysine + Thiamin diphosphate (R03316, EC 1.2.4.2). Catalysed by 2-oxoglutarate dehydrogenase E1 component: XppCFBP6546P_03755. Alternatively: 2-Oxoglutarate + Enzyme N6-(lipoyl)lysine <=> [Dihydrolipoyllysine-residue succinyltransferase] S-succinyldihydrolipoyllysine + CO2 (R01700, EC 1.2.4.2). Catalysed by 2-oxoglutarate dehydrogenase E1 component: XppCFBP6546P_03755.
5. [Dihydrolipoyllysine-residue succinyltransferase] S-succinyldihydrolipoyllysine <=> Succinyl-CoA + Enzyme N6-(dihydrolipoyl)lysine. Succinyl-CoA + Enzyme N6-(dihydrolipoyl)lysine <=> CoA + [Dihydrolipoyllysine-residue succinyltransferase] S-succinyldihydrolipoyllysine (R02570, EC 2.3.1.61). Catalysed by 2-oxoglutarate dehydrogenase E2 component (dihydrolipoamide succinyltransferase): sucB (XppCFBP6546_03760).
6. Enzyme N6-(dihydrolipoyl)lysine <=> Enzyme N6-(lipoyl)lysine. Enzyme N6-(dihydrolipoyl)lysine + NAD+ <=> Enzyme N6-(lipoyl)lysine + NADH + H+ (R07618, EC 1.8.1.4). Catalysed by dihydrolipoyl dehydrogenase: lpdA (XppCFBP6546_03765), lpdA (XppCFBP6546_16040).
7. Succinyl-CoA <=> Succinate. ATP + Succinate + CoA <=> ADP + Orthophosphate + Succinyl-CoA (R00405, EC 6.2.1.5). Catalysed by succinyl-CoA synthetase alpha subunit: sucD (XppCFBP6546_17925); succinyl-CoA synthetase beta subunit: sucC (XppCFBP6546_17920).
8. Succinate <=> Fumarate. Quinone + Succinate <=> Hydroquinone + Fumarate (R02164, EC 1.3.5.1). Catalysed by succinate dehydrogenase flavoprotein subunit: XppCFBP6546P_01960 (XppCFBP6546_01960); succinate dehydrogenase iron-sulfur subunit: XppCFBP6546P_01970 (XppCFBP6546_01970); succinate dehydrogenase cytochrome b subunit: sdhC (XppCFBP6546_01950); succinate dehydrogenase membrane anchor subunit: sdhD (XppCFBP6546_01955).
9. Fumarate <=> (S)-Malate. (S)-Malate <=> Fumarate + H2O (R01082, EC 4.2.1.2). Catalysed by fumarate hydratase, class I: XppCFBP6546P_04040 (XppCFBP6546_04040); fumarate hydratase, class II: XppCFBP6546P_03720 (XppCFBP6546_03720).
10. (S)-Malate <=> Oxaloacetate. (S)-Malate + NAD+ <=> Oxaloacetate + NADH + H+ (R00342, EC 1.1.1.37). Catalysed by malate dehydrogenase: XppCFBP6546P_06460 (XppCFBP6546_06460).

## Reaction sequence 2
1. Pyruvate + Thiamin diphosphate => 2-(alpha-Hydroxyethyl)thiamine diphosphate. Pyruvate + Thiamin diphosphate <=> 2-(alpha-Hydroxyethyl)thiamine diphosphate + CO2 (R00014, EC 1.2.4.1). Catalysed by pyruvate dehydrogenase E1 component: aceE (XppCFBP6546_08845).
2. 2-(alpha-Hydroxyethyl)thiamine diphosphate + Enzyme N6-(lipoyl)lysine <=> [Dihydrolipoyllysine-residue acetyltransferase] S-acetyldihydrolipoyllysine + Thiamin diphosphate (R03270, EC 1.2.4.1). Catalysed by pyruvate dehydrogenase E1 component: aceE.
3. [Dihydrolipoyllysine-residue acetyltransferase] S-acetyldihydrolipoyllysine <=> Acetyl-CoA + Enzyme N6-(dihydrolipoyl)lysine. Acetyl-CoA + Enzyme N6-(dihydrolipoyl)lysine <=> CoA + [Dihydrolipoyllysine-residue acetyltransferase] S-acetyldihydrolipoyllysine (R02569, EC 2.3.1.12). Catalysed by pyruvate dehydrogenase E2 component (dihydrolipoyllysine-residue acetyltransferase): XppCFBP6546P_16030 (XppCFBP6546_16030).
* Alternative to steps 1-3: Pyruvate => Acetyl-CoA. Pyruvate + CoA + NAD+ <=> Acetyl-CoA + CO2 + NADH + H+ (R00209, EC 1.2.1.104). Catalysed by pyruvate dehydrogenase E1 component: aceE; dihydrolipoyl dehydrogenase: lpdA; pyruvate dehydrogenase E2 component (dihydrolipoyllysine-residue acetyltransferase): XppCFBP6546P_16030.
4. Enzyme N6-(dihydrolipoyl)lysine <=> Enzyme N6-(lipoyl)lysine. Reaction R07618 (lpdA), as in step 6 of reaction sequence 1.

## Compounds on the reference map, across all species
Pyruvate; Acetyl-CoA; 2-Oxoglutarate; Oxaloacetate; Succinate; Thiamin diphosphate; Phosphoenolpyruvate; Succinyl-CoA; Fumarate; (S)-Malate; Citrate; Isocitrate; cis-Aconitate; 2-(alpha-Hydroxyethyl)thiamine diphosphate; Oxalosuccinate; 3-Carboxy-1-hydroxypropyl-ThPP; Enzyme N6-(lipoyl)lysine; Enzyme N6-(dihydrolipoyl)lysine; [Dihydrolipoyllysine-residue succinyltransferase] S-succinyldihydrolipoyllysine; [Dihydrolipoyllysine-residue acetyltransferase] S-acetyldihydrolipoyllysine

Name of this pathway: Citrate cycle (TCA cycle) - Xanthomonas phaseoli
KEGG pathway xph00020
Class: Metabolism > Carbohydrate metabolism

The citrate cycle (TCA cycle, Krebs cycle) is an important aerobic pathway for the final steps of the oxidation of carbohydrates and fatty acids. The cycle starts with acetyl-CoA, the activated form of acetate, derived from glycolysis and pyruvate oxidation for carbohydrates and from beta oxidation of fatty acids. The two-carbon acetyl group in acetyl-CoA is transferred to the four-carbon compound of oxaloacetate to form the six-carbon compound of citrate. In a series of reactions two carbons in citrate are oxidized to CO2 and the reaction pathway supplies NADH for use in the oxidative phosphorylation and other metabolic processes. The pathway also supplies important precursor metabolites including 2-oxoglutarate. At the end of the cycle the remaining four-carbon part is transformed back to oxaloacetate. According to the genome sequence data, many organisms seem to lack genes for the full cycle, but contain genes for specific segments.

## Modules complete in this genome
* Citrate cycle, first carbon oxidation, oxaloacetate => 2-oxoglutarate (M00010)
* Citrate cycle, second carbon oxidation, 2-oxoglutarate => oxaloacetate (M00011)
* Citrate cycle (TCA cycle, Krebs cycle) (M00009)
* Pyruvate oxidation, pyruvate => acetyl-CoA (M00307)
* Methylcitrate cycle (M00982)

## Related pathways
* Glycolysis / Gluconeogenesis; Ascorbate and aldarate metabolism; Fatty acid biosynthesis; Fatty acid degradation; Oxidative phosphorylation; Arginine biosynthesis; Alanine, aspartate and glutamate metabolism; Valine, leucine and isoleucine degradation; Tyrosine metabolism; D-Amino acid metabolism; Glyoxylate and dicarboxylate metabolism
